N-acetylmuramate degradation in Prauserella rugosa

Class: Amino-sugar metabolism. Proteins placed by automatic annotation (unreviewed entries).

Member: N-acetylmuramic acid 6-phosphate etherase (EC 4.2.1.126). Genes: murQ (JD82_03055, A0A660CC94)
  N-acetyl-D-muramate 6-phosphate + H2O = N-acetyl-D-glucosamine 6-phosphate + (R)-lactate [RHEA:26410]
